L-lysine biosynthesis via DAP pathway in Trichormus variabilis SAG 1403-4b

Class: Amino-acid biosynthesis. Proteins placed by automatic annotation (unreviewed entries).

Sub-pathway: (S)-tetrahydrodipicolinate from L-aspartate
Step 1 of 4: aspartate kinase (EC 2.7.2.4). Genes: DSM107003_18830 (A0A3S1CRK7)
  L-aspartate + ATP = 4-phospho-L-aspartate + ADP [RHEA:23776]
Step 2 of 4: aspartate-semialdehyde dehydrogenase (EC 1.2.1.11). Genes: asd (DSM107003_23680, A0A3S1C5I9)
  L-aspartate 4-semialdehyde + phosphate + NADP(+) = 4-phospho-L-aspartate + NADPH + H(+) [RHEA:24284]
Step 3 of 4: 4-hydroxy-tetrahydrodipicolinate synthase (EC 4.3.3.7). Genes: dapA (DSM107003_23670, A0A3S1C4P3)
  L-aspartate 4-semialdehyde + pyruvate = (2S,4S)-4-hydroxy-2,3,4,5-tetrahydrodipicolinate + H2O + H(+) [RHEA:34171]
Step 4 of 4: 4-hydroxy-tetrahydrodipicolinate reductase (EC 1.17.1.8). Genes: dapB (DSM107003_06300, A0A433V1S8)
  (S)-2,3,4,5-tetrahydrodipicolinate + NAD(+) + H2O = (2S,4S)-4-hydroxy-2,3,4,5-tetrahydrodipicolinate + NADH + H(+) [RHEA:35323]
  (S)-2,3,4,5-tetrahydrodipicolinate + NADP(+) + H2O = (2S,4S)-4-hydroxy-2,3,4,5-tetrahydrodipicolinate + NADPH + H(+) [RHEA:35331]

Sub-pathway: LL-2,6-diaminopimelate from (S)-tetrahydrodipicolinate (aminotransferase route)
Step 1 of 1: LL-diaminopimelate aminotransferase (EC 2.6.1.83). Genes: dapL (DSM107003_39130, A0A3S1CKJ4)
  (2S,6S)-2,6-diaminopimelate + 2-oxoglutarate = (S)-2,3,4,5-tetrahydrodipicolinate + L-glutamate + H2O + H(+) [RHEA:23988]

Sub-pathway: DL-2,6-diaminopimelate from LL-2,6-diaminopimelate
Step 1 of 1: diaminopimelate epimerase (EC 5.1.1.7). Genes: dapF (DSM107003_51350, A0A433UEL4)
  (2S,6S)-2,6-diaminopimelate = meso-2,6-diaminopimelate [RHEA:15393]

Sub-pathway: L-lysine from DL-2,6-diaminopimelate
Step 1 of 1: diaminopimelate decarboxylase (EC 4.1.1.20). Genes: lysA (DSM107003_44880, A0A3S1CIT3)
  meso-2,6-diaminopimelate + H(+) = L-lysine + CO2 [RHEA:15101]
